Cell cycle > interphase > DNA replication > maturation
Galdieria sulphuraria, MapMan bin assignment (Mercator4 X4, Ensembl Plants 39)

Identifier: 13.2.2.4
Parent bin: Cell cycle > interphase > DNA replication
Child terms with annotated genes: Cell cycle > interphase > DNA replication > maturation > flap structure-specific endonuclease (FEN1) (1); Cell cycle > interphase > DNA replication > maturation > DNA ligase (LIG1) (1)

Cell cycle > interphase > DNA replication > maturation > flap structure-specific endonuclease (FEN1) (1):
Gasu_29220

Cell cycle > interphase > DNA replication > maturation > DNA ligase (LIG1) (1):
- Gasu_24280 (DNA ligase 1)
